Organism: Alicycliphilus denitrificans K601. Proteins placed by automatic annotation (unreviewed entries).

Sub-pathway: glutaryl-CoA from L-lysine
Step 6 of 6: dihydrolipoyllysine-residue succinyltransferase (EC 2.3.1.61). Genes: Alide2_3025 (F4G5W5)
  N(6)-[(R)-dihydrolipoyl]-L-lysyl-[protein] + succinyl-CoA = N(6)-[(R)-S(8)-succinyldihydrolipoyl]-L-lysyl-[protein] + CoA [RHEA:15213]

Pathway: L-lysine degradation via saccharopine pathway (amino-acid degradation) in Alicycliphilus denitrificans K601.
